Methane metabolism in unclassified Christensenellaceae-Catabacteriaceae (metagenomic species pangenome msp_0298)
Subsystem of Gut microbiome atlas model msp_0298, a genome-scale metabolic model of unclassified Christensenellaceae-Catabacteriaceae (metagenomic species pangenome msp_0298). It holds 4 reactions.
The model file names no subsystems; reactions are grouped by the subsystem or pathway that their identifiers have in BiGG, VMH, KEGG or MetaCyc, so a group may be only a fragment of its pathway.

1. ATP:D-fructose-6-phosphate 1-phosphotransferase (rxn00545), EC 2.7.1.11
   ATP + D-fructose-6-phosphate -> ADP + D-fructose-1,6-bisphosphate  (cytosol)

2. D-Fructose-1,6-bisphosphate D-glyceraldehyde-3-phosphate-lyase (rxn00786), EC 4.1.2.13
   D-fructose-1,6-bisphosphate <-> Glycerone-phosphate + Glyceraldehyde3-phosphate  (cytosol)

3. carbon-monoxide,water:ferredoxin oxidoreductase (rxn07189), EC 1.2.7.4
   H2O + CO + Oxidizedferredoxin <-> CO2 + 3 H+ + Reducedferredoxin  (cytosol)

4. rxn07849, EC 1.2.99.5
   H2O + Formylmethanofuran <-> Formate + Methanofuran  (cytosol)